A KEGG organism pathway
Organism: Musca domestica (house fly) (Eukaryotes > Animals > Insects > Diptera)
The steps and any description are KEGG's general ones. This genome's genes are matched to them by orthology.

Reaction sequence 1:
(1) Acetyl-[acyl-carrier protein] + Malonyl-[acyl-carrier protein] => Acetoacetyl-[acp]. Acetyl-[acyl-carrier protein] + Malonyl-[acyl-carrier protein] <=> Acetoacetyl-[acp] + CO2 + Acyl-carrier protein (R04355, EC 2.3.1.179, 2.3.1.85). Catalysed by fatty acid synthase, animal type: FASN1 (101888614), 101893120, 131802489; 3-oxoacyl-[acyl-carrier-protein] synthase II: 101898390.
(2) Acetoacetyl-[acp] <=> (3R)-3-Hydroxybutanoyl-[acyl-carrier protein]. (3R)-3-Hydroxybutanoyl-[acyl-carrier protein] + NADP+ <=> Acetoacetyl-[acp] + NADPH + H+ (R04533, EC 2.3.1.85). Catalysed by fatty acid synthase, animal type: FASN1, 101893120, 131802489.
(3) (3R)-3-Hydroxybutanoyl-[acyl-carrier protein] <=> But-2-enoyl-[acyl-carrier protein]. (3R)-3-Hydroxybutanoyl-[acyl-carrier protein] <=> But-2-enoyl-[acyl-carrier protein] + H2O (R04428, EC 2.3.1.85). Catalysed by fatty acid synthase, animal type: FASN1, 101893120, 131802489.
(4) But-2-enoyl-[acyl-carrier protein] <=> Butyryl-[acp]. Butyryl-[acp] + NADP+ <=> But-2-enoyl-[acyl-carrier protein] + NADPH + H+ (R04430, EC 2.3.1.85, 1.3.1.-). Catalysed by fatty acid synthase, animal type: FASN1, 101893120, 131802489; mitochondrial enoyl-[acyl-carrier protein] reductase / trans-2-enoyl-CoA reductase: 101901436.
(5) Butyryl-[acp] + Malonyl-[acyl-carrier protein] => 3-Oxohexanoyl-[acp]. Butyryl-[acp] + Malonyl-[acyl-carrier protein] <=> 3-Oxohexanoyl-[acp] + CO2 + Acyl-carrier protein (R04952, EC 2.3.1.179, 2.3.1.85). Catalysed by fatty acid synthase, animal type: FASN1, 101893120, 131802489; 3-oxoacyl-[acyl-carrier-protein] synthase II: 101898390.
(6) 3-Oxohexanoyl-[acp] <=> (3R)-3-Hydroxyhexanoyl-[acyl-carrier protein]. (3R)-3-Hydroxyhexanoyl-[acyl-carrier protein] + NADP+ <=> 3-Oxohexanoyl-[acp] + NADPH + H+ (R04953, EC 2.3.1.85). Catalysed by fatty acid synthase, animal type: FASN1, 101893120, 131802489.
(7) (3R)-3-Hydroxyhexanoyl-[acyl-carrier protein] <=> trans-Hex-2-enoyl-[acp]. (3R)-3-Hydroxyhexanoyl-[acyl-carrier protein] <=> trans-Hex-2-enoyl-[acp] + H2O (R04954, EC 2.3.1.85). Catalysed by fatty acid synthase, animal type: FASN1, 101893120, 131802489.
(8) trans-Hex-2-enoyl-[acp] <=> Hexanoyl-[acp]. Hexanoyl-[acp] + NADP+ <=> trans-Hex-2-enoyl-[acp] + NADPH + H+ (R04956, EC 2.3.1.85, 1.3.1.-). Catalysed by fatty acid synthase, animal type: FASN1, 101893120, 131802489; mitochondrial enoyl-[acyl-carrier protein] reductase / trans-2-enoyl-CoA reductase: 101901436.
(9) Hexanoyl-[acp] + Malonyl-[acyl-carrier protein] => 3-Oxooctanoyl-[acp]. Hexanoyl-[acp] + Malonyl-[acyl-carrier protein] <=> 3-Oxooctanoyl-[acp] + CO2 + Acyl-carrier protein (R04957, EC 2.3.1.179, 2.3.1.85). Catalysed by fatty acid synthase, animal type: FASN1, 101893120, 131802489; 3-oxoacyl-[acyl-carrier-protein] synthase II: 101898390.
(10) 3-Oxooctanoyl-[acp] <=> (3R)-3-Hydroxyoctanoyl-[acyl-carrier protein]. (3R)-3-Hydroxyoctanoyl-[acyl-carrier protein] + NADP+ <=> 3-Oxooctanoyl-[acp] + NADPH + H+ (R04536, EC 2.3.1.85). Catalysed by fatty acid synthase, animal type: FASN1, 101893120, 131802489.
(11) (3R)-3-Hydroxyoctanoyl-[acyl-carrier protein] <=> trans-Oct-2-enoyl-[acp]. (3R)-3-Hydroxyoctanoyl-[acyl-carrier protein] <=> trans-Oct-2-enoyl-[acp] + H2O (R04537, EC 2.3.1.85). Catalysed by fatty acid synthase, animal type: FASN1, 101893120, 131802489.
(12) trans-Oct-2-enoyl-[acp] <=> Octanoyl-[acp]. Octanoyl-[acp] + NADP+ <=> trans-Oct-2-enoyl-[acp] + NADPH + H+ (R04959, EC 2.3.1.85, 1.3.1.-). Catalysed by fatty acid synthase, animal type: FASN1, 101893120, 131802489; mitochondrial enoyl-[acyl-carrier protein] reductase / trans-2-enoyl-CoA reductase: 101901436.
(13) Octanoyl-[acp] + Malonyl-[acyl-carrier protein] => 3-Oxodecanoyl-[acp]. Octanoyl-[acp] + Malonyl-[acyl-carrier protein] <=> 3-Oxodecanoyl-[acp] + CO2 + Acyl-carrier protein (R04960, EC 2.3.1.179, 2.3.1.85). Catalysed by fatty acid synthase, animal type: FASN1, 101893120, 131802489; 3-oxoacyl-[acyl-carrier-protein] synthase II: 101898390.
(14) 3-Oxodecanoyl-[acp] <=> (3R)-3-Hydroxydecanoyl-[acyl-carrier protein]. (3R)-3-Hydroxydecanoyl-[acyl-carrier protein] + NADP+ <=> 3-Oxodecanoyl-[acp] + NADPH (R04534, EC 2.3.1.85). Catalysed by fatty acid synthase, animal type: FASN1, 101893120, 131802489.
(15) (3R)-3-Hydroxydecanoyl-[acyl-carrier protein] <=> trans-Dec-2-enoyl-[acp]. (3R)-3-Hydroxydecanoyl-[acyl-carrier protein] <=> trans-Dec-2-enoyl-[acp] + H2O (R04535, EC 2.3.1.85). Catalysed by fatty acid synthase, animal type: FASN1, 101893120, 131802489.
(16) trans-Dec-2-enoyl-[acp] <=> Decanoyl-[acp]. Decanoyl-[acp] + NADP+ <=> trans-Dec-2-enoyl-[acp] + NADPH + H+ (R04962, EC 2.3.1.85, 1.3.1.-). Catalysed by fatty acid synthase, animal type: FASN1, 101893120, 131802489; mitochondrial enoyl-[acyl-carrier protein] reductase / trans-2-enoyl-CoA reductase: 101901436.
(17) Decanoyl-[acp] + Malonyl-[acyl-carrier protein] => 3-Oxododecanoyl-[acp]. Decanoyl-[acp] + Malonyl-[acyl-carrier protein] <=> 3-Oxododecanoyl-[acp] + CO2 + Acyl-carrier protein (R04963, EC 2.3.1.179, 2.3.1.85). Catalysed by fatty acid synthase, animal type: FASN1, 101893120, 131802489; 3-oxoacyl-[acyl-carrier-protein] synthase II: 101898390.
(18) 3-Oxododecanoyl-[acp] <=> (3R)-3-Hydroxydodecanoyl-[acyl-carrier protein]. (3R)-3-Hydroxydodecanoyl-[acyl-carrier protein] + NADP+ <=> 3-Oxododecanoyl-[acp] + NADPH + H+ (R04964, EC 2.3.1.85). Catalysed by fatty acid synthase, animal type: FASN1, 101893120, 131802489.
(19) (3R)-3-Hydroxydodecanoyl-[acyl-carrier protein] <=> trans-Dodec-2-enoyl-[acp]. (3R)-3-Hydroxydodecanoyl-[acyl-carrier protein] <=> trans-Dodec-2-enoyl-[acp] + H2O (R04965, EC 2.3.1.85). Catalysed by fatty acid synthase, animal type: FASN1, 101893120, 131802489.
(20) trans-Dodec-2-enoyl-[acp] <=> Dodecanoyl-[acyl-carrier protein]. Dodecanoyl-[acyl-carrier protein] + NADP+ <=> trans-Dodec-2-enoyl-[acp] + NADPH + H+ (R04725, EC 2.3.1.85, 1.3.1.-). Catalysed by fatty acid synthase, animal type: FASN1, 101893120, 131802489; mitochondrial enoyl-[acyl-carrier protein] reductase / trans-2-enoyl-CoA reductase: 101901436.
(21) Dodecanoyl-[acyl-carrier protein] + Malonyl-[acyl-carrier protein] => 3-Oxotetradecanoyl-[acp]. Dodecanoyl-[acyl-carrier protein] + Malonyl-[acyl-carrier protein] <=> 3-Oxotetradecanoyl-[acp] + CO2 + Acyl-carrier protein (R04726, EC 2.3.1.179, 2.3.1.85). Catalysed by fatty acid synthase, animal type: FASN1, 101893120, 131802489; 3-oxoacyl-[acyl-carrier-protein] synthase II: 101898390.
(22) 3-Oxotetradecanoyl-[acp] <=> (3R)-3-Hydroxytetradecanoyl-[acyl-carrier protein]. (3R)-3-Hydroxytetradecanoyl-[acyl-carrier protein] + NADP+ <=> 3-Oxotetradecanoyl-[acp] + NADPH + H+ (R04566, EC 2.3.1.85). Catalysed by fatty acid synthase, animal type: FASN1, 101893120, 131802489.
(23) (3R)-3-Hydroxytetradecanoyl-[acyl-carrier protein] <=> trans-Tetradec-2-enoyl-[acp]. (3R)-3-Hydroxytetradecanoyl-[acyl-carrier protein] <=> trans-Tetradec-2-enoyl-[acp] + H2O (R04568, EC 2.3.1.85). Catalysed by fatty acid synthase, animal type: FASN1, 101893120, 131802489.
(24) trans-Tetradec-2-enoyl-[acp] <=> Tetradecanoyl-[acp]. Tetradecanoyl-[acp] + NADP+ <=> trans-Tetradec-2-enoyl-[acp] + NADPH + H+ (R04967, EC 2.3.1.85, 1.3.1.-). Catalysed by fatty acid synthase, animal type: FASN1, 101893120, 131802489; mitochondrial enoyl-[acyl-carrier protein] reductase / trans-2-enoyl-CoA reductase: 101901436.
(25) Tetradecanoyl-[acp] + Malonyl-[acyl-carrier protein] => 3-Oxohexadecanoyl-[acp]. Tetradecanoyl-[acp] + Malonyl-[acyl-carrier protein] <=> 3-Oxohexadecanoyl-[acp] + CO2 + Acyl-carrier protein (R04968, EC 2.3.1.179, 2.3.1.85). Catalysed by fatty acid synthase, animal type: FASN1, 101893120, 131802489; 3-oxoacyl-[acyl-carrier-protein] synthase II: 101898390.
(26) 3-Oxohexadecanoyl-[acp] <=> (3R)-3-Hydroxypalmitoyl-[acyl-carrier protein]. (3R)-3-Hydroxypalmitoyl-[acyl-carrier protein] + NADP+ <=> 3-Oxohexadecanoyl-[acp] + NADPH + H+ (R04543, EC 2.3.1.85). Catalysed by fatty acid synthase, animal type: FASN1, 101893120, 131802489.
(27) (3R)-3-Hydroxypalmitoyl-[acyl-carrier protein] <=> trans-Hexadec-2-enoyl-[acp]. (3R)-3-Hydroxypalmitoyl-[acyl-carrier protein] <=> trans-Hexadec-2-enoyl-[acp] + H2O (R04544, EC 2.3.1.85). Catalysed by fatty acid synthase, animal type: FASN1, 101893120, 131802489.
(28) trans-Hexadec-2-enoyl-[acp] <=> Hexadecanoyl-[acp]. Hexadecanoyl-[acp] + NADP+ <=> trans-Hexadec-2-enoyl-[acp] + NADPH + H+ (R04970, EC 2.3.1.85, 1.3.1.-). Catalysed by fatty acid synthase, animal type: FASN1, 101893120, 131802489; mitochondrial enoyl-[acyl-carrier protein] reductase / trans-2-enoyl-CoA reductase: 101901436.

Reaction sequence 2:
(1) Acetyl-CoA <=> Malonyl-CoA. ATP + Acetyl-CoA + HCO3- <=> ADP + Orthophosphate + Malonyl-CoA (R00742, EC 6.4.1.2). Catalysed by acetyl-CoA carboxylase / biotin carboxylase 1: 101893358, 131801660.
(2) Malonyl-CoA => Malonyl-[acyl-carrier protein]. Malonyl-CoA + Acyl-carrier protein <=> CoA + Malonyl-[acyl-carrier protein] (R01626, EC 2.3.1.39, 2.3.1.85). Catalysed by [acyl-carrier-protein] S-malonyltransferase: beg (101894504); fatty acid synthase, animal type: FASN1, 101893120, 131802489.
(3) From the substrate of step 1: Acetyl-CoA => Acetyl-[acyl-carrier protein]. Acetyl-CoA + Acyl-carrier protein <=> CoA + Acetyl-[acyl-carrier protein] (R01624, EC 2.3.1.85). Catalysed by fatty acid synthase, animal type: FASN1, 101893120, 131802489.
(4) Acetyl-[acyl-carrier protein] + Malonyl-[acyl-carrier protein] => Acetoacetyl-[acp]. Reaction R04355 (FASN1, 101893120, 131802489, 101898390), as in step 1 of reaction sequence 1.

Further reactions:
* Hexadecanoic acid => Palmitoyl-CoA. ATP + Hexadecanoic acid + CoA <=> AMP + Palmitoyl-CoA + Diphosphate (R01280, EC 6.2.1.3). Catalysed by long-chain-fatty-acid---CoA ligase: 101888355, 101889909, 101899156, 131800510; long-chain-fatty-acid---CoA ligase: 101896698, bgm (101898324), 101899799.
* Acyl-[acyl-carrier protein] + Malonyl-[acyl-carrier protein] => 3-Oxoacyl-[acyl-carrier protein]. Acyl-[acyl-carrier protein] + Malonyl-[acyl-carrier protein] <=> 3-Oxoacyl-[acyl-carrier protein] + CO2 + Acyl-carrier protein (R02768, EC 2.3.1.179). Catalysed by 3-oxoacyl-[acyl-carrier-protein] synthase II: 101898390.
* trans-2,3-Dehydroacyl-[acyl-carrier protein] <=> Acyl-[acyl-carrier protein]. Acyl-[acyl-carrier protein] + NADP+ <=> trans-2,3-Dehydroacyl-[acyl-carrier protein] + NADPH + H+ (R01404, EC 1.3.1.-). Catalysed by fatty acid synthase, animal type: FASN1, 101893120, 131802489; mitochondrial enoyl-[acyl-carrier protein] reductase / trans-2-enoyl-CoA reductase: 101901436.
* Hexadecanoyl-[acp] + Malonyl-[acyl-carrier protein] => 3-Oxostearoyl-[acp]. Hexadecanoyl-[acp] + Malonyl-[acyl-carrier protein] <=> 3-Oxostearoyl-[acp] + Acyl-carrier protein + CO2 (R07762, EC 2.3.1.179). Catalysed by 3-oxoacyl-[acyl-carrier-protein] synthase II: 101898390.
* Tetradecanoyl-[acp] => Tetradecanoic acid. Tetradecanoyl-[acp] + H2O <=> Acyl-carrier protein + Tetradecanoic acid (R08159, EC 3.1.2.14). Catalysed by fatty acid synthase, animal type: FASN1, 101893120, 131802489.
* Hexadecanoyl-[acp] => Hexadecanoic acid. Hexadecanoyl-[acp] + H2O <=> Acyl-carrier protein + Hexadecanoic acid (R01706, EC 2.3.1.85). Catalysed by fatty acid synthase, animal type: FASN1, 101893120, 131802489.
* Malonyl-CoA + Acetyl-CoA => Long-chain fatty acid. Acetyl-CoA + n Malonyl-CoA + 2n NADPH + 2n H+ <=> Long-chain fatty acid + n CO2 + 2n NADP+ + (n+1) CoA + n H2O (R05188, EC 2.3.1.85). Catalysed by fatty acid synthase, animal type: FASN1, 101893120, 131802489.
* Long-chain fatty acid => Long-chain acyl-CoA. ATP + Long-chain fatty acid + CoA <=> AMP + Diphosphate + Long-chain acyl-CoA (R00390, EC 6.2.1.3). Catalysed by long-chain-fatty-acid---CoA ligase: 101888355, 101889909, 101899156, 131800510; long-chain-fatty-acid---CoA ligase: 101896698, bgm, 101899799.
* Malonate => Malonyl-CoA. ATP + Malonate + CoA <=> AMP + Diphosphate + Malonyl-CoA (R12300, EC 6.2.1.76, 6.2.1.-). Catalysed by malonyl-CoA/methylmalonyl-CoA synthetase: Acsf3 (101893765).

Other genes on the map:
* ND-ACP (101900705): acyl carrier protein, mitochondrial isoform X1 [K03955]
* 101889816: estradiol 17-beta-dehydrogenase 8 [K13370; EC 1.1.1.62, 1.1.1.239]

Compounds on the reference map, across all species:
Acetyl-CoA; Malonyl-CoA; Palmitoyl-CoA; Acyl-[acyl-carrier protein]; Acyl-carrier protein; Hexadecanoic acid; Malonate; Long-chain fatty acid; 3-Oxoacyl-[acyl-carrier protein]; trans-2,3-Dehydroacyl-[acyl-carrier protein]; (9Z)-Octadecenoic acid; Oleoyl-[acyl-carrier protein]; Malonyl-[acyl-carrier protein]; (3R)-3-Hydroxyacyl-[acyl-carrier protein]; Octadecanoic acid; Decanoic acid; Dodecanoic acid; Long-chain acyl-CoA; Acetyl-[acyl-carrier protein]; Octadecanoyl-[acyl-carrier protein]; cis-Dec-3-enoyl-[acp]; But-2-enoyl-[acyl-carrier protein]; (3R)-3-Hydroxybutanoyl-[acyl-carrier protein]; (3R)-3-Hydroxydecanoyl-[acyl-carrier protein]; (3R)-3-Hydroxyoctanoyl-[acyl-carrier protein]; (3R)-3-Hydroxypalmitoyl-[acyl-carrier protein]; (3R)-3-Hydroxytetradecanoyl-[acyl-carrier protein]; Dodecanoyl-[acyl-carrier protein]; Acetoacetyl-[acp]; Butyryl-[acp]; 3-Oxohexanoyl-[acp]; (3R)-3-Hydroxyhexanoyl-[acyl-carrier protein]; trans-Hex-2-enoyl-[acp]; Hexanoyl-[acp]; 3-Oxooctanoyl-[acp]; trans-Oct-2-enoyl-[acp]; Octanoyl-[acp]; 3-Oxodecanoyl-[acp]; trans-Dec-2-enoyl-[acp]; Decanoyl-[acp]; 3-Oxododecanoyl-[acp]; (3R)-3-Hydroxydodecanoyl-[acyl-carrier protein]; trans-Dodec-2-enoyl-[acp]; 3-Oxotetradecanoyl-[acp]; trans-Tetradec-2-enoyl-[acp]; Tetradecanoyl-[acp]; 3-Oxohexadecanoyl-[acp]; trans-Hexadec-2-enoyl-[acp]; Hexadecanoyl-[acp]; Octanoic acid; Tetradecanoic acid; (9Z)-Hexadecenoic acid; 3-Oxostearoyl-[acp]; (3R)-3-Hydroxyoctadecanoyl-[acyl-carrier protein]; (2E)-Octadecenoyl-[acp]; Hexadecenoyl-[acyl-carrier protein]; Long-chain acyl-[acyl-carrier protein]; n-7 Unsaturated acyl-[acyl-carrier protein]

This pathway is Fatty acid biosynthesis - Musca domestica (house fly).
KEGG pathway mde00061
Class: Metabolism > Lipid metabolism

Modules complete in this genome:
* beta-Oxidation, acyl-CoA synthesis (M00086)
* Fatty acid biosynthesis, initiation (M00082)
* Fatty acid biosynthesis, elongation (M00083)

Related pathways:
* Citrate cycle (TCA cycle); Fatty acid elongation; Fatty acid degradation; beta-Alanine metabolism; Glycerolipid metabolism; Glycerophospholipid metabolism; Pyruvate metabolism; Lipoic acid metabolism
